Paraburkholderia_fungorum_MAG_06__testmultiplegenomes_RAST_fbamodel_SEED_model (TheMEMOLab/SalmonMicrobialGenomeAtlas_SMGA): Streptomycin biosynthesis
Organism: Paraburkholderia fungorum
5 reactions and 2 genes.
The model file names no subsystems; reactions are grouped by the subsystem or pathway that their identifiers have in BiGG, VMH, KEGG or MetaCyc, so a group may be only a fragment of its pathway.

1. myo-Inositol:NAD+ 2-oxidoreductase, EC 1.1.1.18
   NAD + L-Inositol <=> NADH + H+ + 2-Inosose  (cytosol_0)
   Genes: (Paraburkholderia_fungorum_MAG_06__testmultiplegenomes.RAST.CDS.1497 or Paraburkholderia_fungorum_MAG_06__testmultiplegenomes.RAST.CDS.1498) or (Paraburkholderia_fungorum_MAG_06__testmultiplegenomes.RAST.CDS.1498 or Paraburkholderia_fungorum_MAG_06__testmultiplegenomes.RAST.CDS.1497)

2. dTTP:alpha-D-glucose-1-phosphate thymidylyltransferase, EC 2.7.7.24
   Glucose-1-phosphate + TTP => dTDPglucose + PPi  (cytosol_0)
   Genes: unknown gene

3. dTDPglucose 4,6-hydro-lyase, EC 4.2.1.46
   dTDPglucose => H2O + dTDP-4-oxo-6-deoxy-D-glucose  (cytosol_0)
   Genes: unknown gene

4. dTDP-4-dehydro-6-deoxy-D-glucose 3,5-epimerase, EC 5.1.3.13
   dTDP-4-oxo-6-deoxy-D-glucose => dTDP-4-oxo-L-rhamnose  (cytosol_0)
   Genes: unknown gene

5. dTDP-6-deoxy-L-mannose:NADP+ 4-oxidoreductase, EC 1.1.1.133
   dTDP-4-oxo-L-rhamnose + H+ + NADPH => NADP + dTDP-rhamnose  (cytosol_0)
   Genes: unknown gene

Genes: Paraburkholderia_fungorum_MAG_06__testmultiplegenomes.RAST.CDS.1497, Paraburkholderia_fungorum_MAG_06__testmultiplegenomes.RAST.CDS.1498